Lipopolysaccharide biosynthesis in Aciduliprofundum boonei T469
Subsystem of KBase model GCF_000025665.1, a genome-scale metabolic model of Aciduliprofundum boonei T469. It holds 18 reactions.
The model file names no subsystems; reactions are grouped by the subsystem or pathway that their identifiers have in BiGG, VMH, KEGG or MetaCyc, so a group may be only a fragment of its pathway.

reaction | equation | compartment | EC | gene rule | PMID
rxn02331_c0: phosphoenolpyruvate:D-arabinose-5-phosphate C-(1-carboxyvinyl)transferase (phosphate-hydrolysing, 2-carboxy-2-oxoethyl-forming) | H2O + Phosphoenolpyruvate + D-Arabinose5-phosphate → Phosphate + 3-Deoxy-D-manno-octulosonate8-phosphate | cytosol | 2.5.1.55, 4.1.2.16 | - | -
rxn02404_c0: 3-Deoxy-D-manno-octulosonate-8-phosphate 8-phosphohydrolase | H2O + 3-Deoxy-D-manno-octulosonate8-phosphate → Phosphate + KDO | cytosol | 3.1.3.45 | - | -
rxn02405_c0: CTP:3-deoxy-D-manno-octulosonate cytidylyltransferase | CTP + KDO → PPi + H+ + CMP-KDO | cytosol | 2.7.7.38 | - | -
rxn03182_c0: CMP-3-deoxy-D-manno-oct-2-ulosonate:lipid IVA 3-deoxy-D-manno-oct-2-ulosonate transferase | CMP-KDO + Lipid IV(A) → CMP + H+ + KDO-lipid IV(A) | cytosol | 2.4.99.12 | - | -
rxn03439_c0: CMP-3-deoxy-D-manno-oct-2-ulosonate:(KDO)-lipid IVA 3-deoxy-D-manno-oct-2-ulosonate transferase | CMP-KDO + KDO-lipid IV(A) → CMP + H+ + kdo2-lipid iva | cytosol | 2.4.99.13 | - | -
rxn06865_c0: Endotoxin Synthesis (lauroyl transferase) | kdo2-lipid iva + Dodecanoyl-ACP → Lauroyl-KDO2-lipid IV(A) + ACP | cytosol | 2.3.1.-, 2.3.1.241 | - | -
rxn06848_c0: Endotoxin Synthesis (myristoyl transferase) | Lauroyl-KDO2-lipid IV(A) + Myristoyl-ACP → kdo2-lipid a + ACP | cytosol | 2.3.1.- | - | -
rxn03917_c0: D-glycero-beta-D-manno-heptose-7-phosphate aldose-ketose-isomerase | Sedoheptulose7-phosphate → D-Glycero-D-manno-heptose7-phosphate | cytosol | 5.3.1.28 | - | -
rxn03918_c0: ATP:D-glycero-beta-D-manno-heptose 7-phosphate 1-phosphotransferase | ATP + D-Glycero-D-manno-heptose7-phosphate → ADP + H+ + D-Glycero-D-manno-heptose1-7-bisphosphate | cytosol | 2.7.1.167 | - | -
rxn03919_c0: D-glycero-beta-D-manno-heptose 1,7-bisphosphate 7-phosphohydrolase | H2O + D-Glycero-D-manno-heptose1-7-bisphosphate → Phosphate + D-Glycero-D-manno-heptose1-phosphate | cytosol | 3.1.3.82 | - | -
rxn03916_c0: ATP:D-glycero-beta-D-manno-heptose 1-phosphate adenylyltransferase | ATP + D-Glycero-D-manno-heptose1-phosphate → PPi + ADP-D-glycero-D-manno-heptose | cytosol | 2.7.7.70 | - | -
rxn03511_c0: ADP-D-glycero-D-manno-heptose 6-epimerase | ADP-D-glycero-D-manno-heptose → ADP-L-glycero-D-manno-heptose | cytosol | 5.1.3.20 | - | -
rxn06729_c0: (R)-3-Hydroxytetradecanoly-[acyl-carrier-protein]:UDP-N-acetyl-glucosamine 3-O-(3-hydroxytetradecanoyl)transferase | UDP-N-acetylglucosamine + H+ + HMA → UDP-3-O-(beta-hydroxymyristoyl)-N-acetylglucosamine + ACP | cytosol | 2.3.1.129 | - | -
rxn03146_c0: UDP-3-O-[(3R)-3-hydroxymyristoyl]-N-acetylglucosamine amidohydrolase | H2O + UDP-3-O-(beta-hydroxymyristoyl)-N-acetylglucosamine → Acetate + UDP-3-O-(beta-hydroxymyristoyl)-D-glucosamine | cytosol | 3.5.1.108 | - | -
rxn06723_c0: (3R)-3-hydroxymyristoyl-[acyl-carrier protein]:UDP-3-O-[(3R)-3-hydroxymyristoyl]-alpha-D-glucosamine N-acetyltransferase | UDP-3-O-(beta-hydroxymyristoyl)-D-glucosamine + HMA → UDP-2,3-bis(3-hydroxytetradecanoyl)glucosamine + ACP | cytosol | 2.3.1.191 | - | -
rxn03159_c0: UDP-2,3-bis(3-hydroxytetradecanoyl)glucosamine:2,3-bis-(3-hydroxytetradecanoyl)-alpha-D-glucosaminyl-1-phosphate 2,3-bis(3-hydroxytetradecanoyl)-glucosaminyltransferase | UDP-2,3-bis(3-hydroxytetradecanoyl)glucosamine + Lipid X → UDP + Lipid A disaccharide | cytosol | 2.4.1.182 | - | -
rxn03181_c0: ATP:2,3,2',3'-tetrakis(3-hydroxytetradecanoyl)-D-glucosaminyl-beta-D-1,6-glucosaminyl-alpha-phosphate 4-O'-phosphotransferase | ATP + Lipid A disaccharide → ADP + H+ + Lipid IV(A) | cytosol | 2.7.1.130 | - | -
rxn03130_c0: UDP-2,3-bis[(3R)-3-hydroxymyristoyl]-alpha-D-glucosamine 2,3-bis[(3R)-3-hydroxymyristoyl]-beta-D-glucosaminyl 1-phosphate phosphohydrolase | H2O + UDP-2,3-bis(3-hydroxytetradecanoyl)glucosamine → 2 H+ + UMP + Lipid X | cytosol | 3.6.1.54 | - | -